Organism: Stachybotrys chlorohalonatus IBT 40285. Proteins placed by automatic annotation (unreviewed entries).

Sub-pathway: AMP from adenine
Step 1 of 1: adenine phosphoribosyltransferase (EC 2.4.2.7). Genes: S40285_06805 (A0A084QIV3)
  AMP + diphosphate = 5-phospho-alpha-D-ribose 1-diphosphate + adenine [RHEA:16609]

Sub-pathway: AMP from adenosine
Step 1 of 1: adenosine kinase (EC 2.7.1.20). Genes: S40285_00321 (A0A084QHW5)
  adenosine + ATP = AMP + ADP + H(+) [RHEA:20824]

Pathway: AMP biosynthesis via salvage pathway (purine metabolism) in Stachybotrys chlorohalonatus IBT 40285.
